Organism: Triticum dicoccoides
Source: MapMan bin assignment (PLAZA 5.0)

Genes assigned to this bin (4):
TRIDC7AG023750, TRIDC1BG007360, TRIDC7BG014260, LOC119360867

MapMan bin: Redox homeostasis > ascorbate-based redox regulation > dehydroascorbate reductase (DHAR)
Identifier: 10.5.3
Parent bin: Redox homeostasis > ascorbate-based redox regulation
